L-phenylalanine biosynthesis in Anaerostipes rhamnosivorans

Class: Amino-acid biosynthesis. Proteins placed by automatic annotation (unreviewed entries).

Sub-pathway: phenylpyruvate from prephenate
Step 1 of 1: prephenate dehydratase (EC 4.2.1.51); chorismate mutase (EC 5.4.99.5). Genes: AR1Y2_0773 (A0A4P8ICH4)
  prephenate + H(+) = 3-phenylpyruvate + CO2 + H2O [RHEA:21648]
  chorismate = prephenate [RHEA:13897]
